16S rRNA modification in Phytohabitans flavus NBRC 107702

Genome GCF_011764545.1 (Actinomycetota); 9 of 16 orthologous groups present.

- RsmA, 16S rRNA A1518 and A1519 N6-dimethyltransferase RsmA/KsgA/DIM1 (COG0030; EC 2.1.1.182): Pflav_RS30510 (WP_173042721.1, 281 aa), Pflav_RS38640 (WP_173041531.1, 263 aa)
  adenosine(1518)/adenosine(1519) in 16S rRNA + 4 S-adenosyl-L-methionine = N(6)-dimethyladenosine(1518)/N(6)-dimethyladenosine(1519) in 16S rRNA + 4 S-adenosyl-L-homocysteine + 4 H(+)
- RsmB, 16S rRNA C967 or C1407 C5-methylase, RsmB/RsmF family (COG0144; EC 2.1.1.176): Pflav_RS03245 (WP_173042205.1, 447 aa)
  cytidine(967) in 16S rRNA + S-adenosyl-L-methionine = 5-methylcytidine(967) in 16S rRNA + S-adenosyl-L-homocysteine + H(+)
- RsmC, 16S rRNA G1207 or 23S rRNA G1835 methylase RsmC/RlmG (COG2813; EC 2.1.1.172;EC 2.1.1.174): Pflav_RS36865 (WP_173041264.1, 204 aa)
  guanosine(1207) in 16S rRNA + S-adenosyl-L-methionine = N(2)-methylguanosine(1207) in 16S rRNA + S-adenosyl-L-homocysteine + H(+); guanosine(1835) in 23S rRNA + S-adenosyl-L-methionine = N(2)-methylguanosine(1835) in 23S rRNA + S-adenosyl-L-homocysteine + H(+)
- RsmD, 16S rRNA G966 N2-methylase RsmD (COG0742; EC 2.1.1.171): Pflav_RS40405 (WP_173041792.1, 187 aa)
  guanosine(966) in 16S rRNA + S-adenosyl-L-methionine = N(2)-methylguanosine(966) in 16S rRNA + S-adenosyl-L-homocysteine + H(+)
- RsmG, 16S rRNA G527 N7-methylase RsmG (COG0357; EC 2.1.1.170): Pflav_RS33120 (WP_173040699.1, 277 aa)
  guanosine(527) in 16S rRNA + S-adenosyl-L-methionine = N(7)-methylguanosine(527) in 16S rRNA + S-adenosyl-L-homocysteine
- RsmI, 16S rRNA C1402 (ribose-2'-O) methylase RsmI (COG0313; EC 2.1.1.198): Pflav_RS30540 (WP_173040167.1, 284 aa)
  cytidine(1402) in 16S rRNA + S-adenosyl-L-methionine = 2'-O-methylcytidine(1402) in 16S rRNA + S-adenosyl-L-homocysteine + H(+)
- RimM, 16S rRNA maturation factor RimM (COG0806): Pflav_RS40620 (WP_173042919.1, 181 aa)
- RsuA, 16S rRNA U516 or 23S rRNA U2605 pseudouridylate synthase RsuA (COG1187; EC 5.4.99.19): Pflav_RS04010 (WP_173033819.1, 245 aa)
  uridine(516) in 16S rRNA = pseudouridine(516) in 16S rRNA
- YbeY, 16S rRNA maturation RNase YbeY (COG0319): Pflav_RS27165 (WP_173039254.1, 155 aa)
Not found in this genome: RsmE (COG1385), RmsH (COG0275), IMP4 (COG2136), Nop10 (COG2260), Tsr3 (COG2042), GAR1 (COG3277), RlmE (COG0293)
